Xylene degradation - Rhizobium hidalgonense
KEGG pathway rhid00622
Organism: Rhizobium hidalgonense (Prokaryotes > Bacteria > Alphaproteobacteria > Rhizobium)
Genes are placed on KEGG's reference pathway by orthology. The organism may not use every step.
Class: Metabolism > Xenobiotics biodegradation and metabolism

## Reactions
* 4-Methylbenzyl alcohol => p-Tolualdehyde. 4-Methylbenzyl alcohol + NAD+ <=> p-Tolualdehyde + NADH + H+ (R05282, EC 1.1.1.90). Catalysed by aryl-alcohol dehydrogenase: FFM81_024605.
* 2-Methylbenzyl alcohol => 2-Methylbenzaldehyde. 2-Methylbenzyl alcohol + NAD+ <=> 2-Methylbenzaldehyde + NADH + H+ (R05348, EC 1.1.1.90). Catalysed by aryl-alcohol dehydrogenase: FFM81_024605.
* 3-Methylbenzyl alcohol => 3-Methylbenzaldehyde. 3-Methylbenzyl alcohol + NAD+ <=> 3-Methylbenzaldehyde + NADH + H+ (R05347, EC 1.1.1.90). Catalysed by aryl-alcohol dehydrogenase: FFM81_024605.
* 4-Methylcatechol => 2-Hydroxy-5-methyl-cis,cis-muconic semialdehyde. 4-Methylcatechol + Oxygen <=> 2-Hydroxy-5-methyl-cis,cis-muconic semialdehyde (R05295, EC 1.13.11.2). Catalysed by catechol 2,3-dioxygenase: FFM81_014885.
* 2-Hydroxy-5-methyl-cis,cis-muconate <=> 2-Oxo-5-methyl-cis-muconate (R05389, EC 5.3.2.6). Catalysed by 4-oxalocrotonate tautomerase: FFM81_030205.
* 2,3-Dihydroxytoluene => 2-Hydroxy-6-keto-2,4-heptadienoate. 2,3-Dihydroxytoluene + Oxygen <=> 2-Hydroxy-6-keto-2,4-heptadienoate (R04089, EC 1.13.11.2). Catalysed by catechol 2,3-dioxygenase: FFM81_014885.
